Protein glycosylation in Nocardiopsis aegyptia

Class: Protein modification. Proteins placed by automatic annotation (unreviewed entries).

Other members. Genes: HNR10_004039 (A0A7Z0EPZ8)
